Bacterial secretion system - Borrelia recurrentis
KEGG pathway bre03070
Organism: Borrelia recurrentis (Prokaryotes > Bacteria > Spirochaetota > Borrelia)
Derived from the reference map by orthology, which does not show that the pathway is active here.
Class: Environmental Information Processing > Membrane transport

## Genes
- secD (BRE_658): protein-export membrane protein [K03072]
- secF (BRE_659): protein-export membrane protein [K03074]
- secE (BRE_393): preprotein translocase SecE subunit [K03073]
- BRE_57: preprotein translocase SecG subunit [K03075]
- secY (BRE_504): preprotein translocase SecY subunit [K03076]
- yajC (BRE_657): preprotein translocase YajC subunit [K03210]
- BRE_443: 60 kDa inner-membrane protein [K03217]
- secA (BRE_154): preprotein translocase SecA subunit [K03070; EC 7.4.2.8]
- ftsY (BRE_79): signal recognition particle-docking protein [K03110]
- ffh (BRE_700): signal recognition particle protein [K03106; EC 3.6.5.4]
